# Signal transducer and activator of transcription 1-alpha/beta (Signal transducer and activator of transcription 1, Stat1, UniProt P42225)

Organism: Mus musculus

## Function
Signal transducer and transcription activator that mediates cellular responses to interferons (IFNs), cytokine KITLG/SCF and other cytokines and other growth factors. Following type I IFN (IFN-alpha and IFN-beta) binding to cell surface receptors, signaling via protein kinases leads to activation of Jak kinases (TYK2 and JAK1) and to tyrosine phosphorylation of STAT1 and STAT2. The phosphorylated STATs dimerize and associate with ISGF3G/IRF-9 to form a complex termed ISGF3 transcription factor, that enters the nucleus. ISGF3 binds to the IFN stimulated response element (ISRE) to activate the transcription of IFN-stimulated genes (ISG), which drive the cell in an antiviral state. In response to type II IFN (IFN-gamma), STAT1 is tyrosine- and serine-phosphorylated. It then forms a homodimer termed IFN-gamma-activated factor (GAF), migrates into the nucleus and binds to the IFN gamma activated sequence (GAS) to drive the expression of the target genes, inducing a cellular antiviral state. Becomes activated in response to KITLG/SCF and KIT signaling. May mediate cellular responses to activated FGFR1, FGFR2, FGFR3 and FGFR4.

## Regulation
Tyrosine-protein kinase JAK1 activates (+) Signal transducer and activator of transcription 1-alpha/beta